Fe-Mo cofactor biosynthesis in Streptococcus ovuberis

Class: Cofactor biosynthesis. Proteins placed by automatic annotation (unreviewed entries).

Other members. Genes: HF992_09935 (A0A7X6N2V6)
